Organism: Cenchrus purpureus
Source: MapMan bin assignment (PLAZA 5.0)

Genes assigned to this bin (2):
- GWHGAORA016184
- GWHGAORA031519

MapMan bin: Cell cycle organisation > cell cycle control > regulation > MuvB/DREAM regulatory complexes > component TCX5/6
Identifier: 13.1.2.1.3
Parent bin: Cell cycle organisation > cell cycle control > regulation > MuvB/DREAM regulatory complexes
